Sesquiterpenoid and triterpenoid biosynthesis in cyanobacterium UCYN-A
Subsystem of Path2Models BMID000000141476, a genome-scale metabolic model of cyanobacterium UCYN-A. It holds 4 reactions and 3 genes.
The model assigns no subsystems; reactions are grouped by the KEGG pathway of their KEGG reaction, so a group may be only a fragment of its pathway. Arrows are two-way because the pipeline did not curate directions.

1. farnesyl-diphosphate:farnesyl-diphosphate farnesyltransferase (MNXR59177_i), EC 2.5.1.-, 2.5.1.103, 2.5.1.21, 2.5.1.96
   2 Farnesyl diphosphate <=> diphosphate(3-) + presqualene diphosphate  (intracellular)
   Genes: UCYN_07200
   KEGG R00702

2. presqualene-diphosphate diphosphate-lyase (reducing, squalene-forming) (MNXR8602_i), EC 1.3.1.-, 1.3.1.96, 2.5.1.21
   H(+) + presqualene diphosphate + NADPH <=> diphosphate(3-) + squalene + NADP(+)  (intracellular)
   Genes: UCYN_07200
   KEGG R02872

3. squalene mutase (cyclizing) (MNXR7569_i), EC 5.4.99.17
   squalene <=> hop-22(29)-ene  (intracellular)
   Genes: UCYN_09140 or MetaCyc_GI71_888_MONOMER
   KEGG R07322

4. squalene mutase (cyclizing) (MNXR7570_i), EC 4.2.1.129, 5.4.99.17
   H2O + squalene <=> hopan-22-ol  (intracellular)
   Genes: UCYN_09140
   KEGG R07323